MapMan bin: Protein homeostasis > ubiquitin-proteasome system > ubiquitin-fold protein conjugation > MUB conjugation > ubiquitin-fold protein (MUB)
Species: Pisum sativum
Database: MapMan bin assignment (PLAZA 5.0)
Identifier: 19.2.2.5.1
Parent bin: Protein homeostasis > ubiquitin-proteasome system > ubiquitin-fold protein conjugation > MUB conjugation

Genes assigned to this bin (5):
- Psat1g070120
- Psat3g024320
- Psat3g167680
- Psat3g200680
- Psat7g037360
